Phytohormone action > strigolactone > perception and signal transduction > signal transducer (MAX2)
Arabidopsis thaliana, MapMan bin assignment (MapMan store resource 532)

Identifier: 11.9.2.2
Parent bin: Phytohormone action > strigolactone > perception and signal transduction

Genes assigned to this bin (1):
- MAX2 (RNI-like superfamily protein)
